Organism: Homo sapiens
Evidence: text mining, prediction, high-throughput screens or automatic expansion of pathway diagrams; not curated as such by hand

Text-mined or predicted regulation:
Transcription factors without a cited paper, each regulates transcription of [this gene product]: ARID3A, ATF2, ATF3, BACH2, BATF, BCL11A, BCL6, BHLHE40, BMAL1, CEBPB, CREB1, CREM, CTCFL, DUX4, EBF1, EPAS1, FOSL1, FOSL2, FOXK2, FOXM1, FOXO1, FOXP1, GABPA, GATA1, GATA6, GFI1B, GTF2B, HES1, HIF1A, HMBOX1, JUN, JUNB, JUND, KLF1, KLF4, KLF5, KLF9, MAFF, MAFG, MAFK, MAX, MEF2A, MEF2B, MEIS1, MEIS2, MXI1, MYB, MYC, MYOD1, NANOG, NFE2, NFE2L2, NFIC, NFKB1, NFYA, NFYB, NR2F2, NR3C1, NR4A1, PAX5, PBX2, PBX3, PGR, PKNOX1, POU4F2, POU5F1, PPARG, PROX1, RBPJ, RELA, REST, RXRA, SMAD1, SMAD3, SNAI2, SOX10, SOX13, SOX2, SOX6, SP1, SPIB, STAT3, STAT5A, STAT5B, TAL1, TBP, TBX21, TCF12, TCF3, TCF7L2, TEAD1, TEAD4, TERF1, TERF2, TP63, TP73, USF1, XBP1, YY1, ZBED1, ZC3H8, ZEB2, ZHX1, ZNF175, ZNF384, ZNF589, ZNF750 [ReMap, DoRothEA confidence D]; CEBPA, EGR1, ESR1, FOXA1, TFAP2C [PAZAR, DoRothEA confidence D]; CTCF, ETS1, FOS, GATA2, GATA3, HNF4A, MITF, SPI1, STAT1, TP53 [PAZAR, ReMap, DoRothEA confidence B]; E2F6 [JASPAR, ReMap, DoRothEA confidence C]; GRHL2, IKZF1, IRF4, MAF, POU2F2, RUNX2 [ARACNe-GTEx, ReMap, DoRothEA confidence C]; HSF1 [HOCOMOCO, JASPAR, ReMap, DoRothEA confidence C]; RUNX3 [HOCOMOCO, ReMap, DoRothEA confidence C]

Target: OSBPL3
Identifier: Q9H4L5
Protein name: Oxysterol-binding protein-related protein 3